Linoleic acid metabolism in Burkholderia phytofirmans (strain DSM 17436 / PsJN)
Subsystem of Path2Models BMID000000140786, a genome-scale metabolic model of Burkholderia phytofirmans (strain DSM 17436 / PsJN). It holds 1 reaction and 3 genes.
The model assigns no subsystems; reactions are grouped by the KEGG pathway of their KEGG reaction, so a group may be only a fragment of its pathway. Arrows are two-way because the pipeline did not curate directions.

1. Linoleoyl-CoA,hydrogen-donor:oxygen oxidoreductase (MNXR60361_i), EC 1.14.19.-, 1.14.19.3
   2 H2O + gamma-linolenate + an oxidized electron acceptor <-> AH2 + linoleate + dioxygen  (intracellular)
   Genes: MetaCyc_GJEX_5784_MONOMER or MetaCyc_GJEX_6584_MONOMER or MetaCyc_GJEX_3199_MONOMER

Genes: MetaCyc_GJEX_5784_MONOMER, MetaCyc_GJEX_6584_MONOMER, MetaCyc_GJEX_3199_MONOMER